A KEGG organism pathway
Organism: Remersonia thermophila (Eukaryotes > Fungi > Ascomycetes > Sordariomycetes)
Genes are placed on KEGG's reference pathway by orthology. The organism may not use every step.

## Reaction sequence 1
1) D-Fructose 6-phosphate => D-Glucosamine 6-phosphate. L-Glutamine + D-Fructose 6-phosphate <=> L-Glutamate + D-Glucosamine 6-phosphate (R00768, EC 2.6.1.16). Catalysed by glutamine---fructose-6-phosphate transaminase (isomerizing): VTJ83DRAFT_6002 (98127310).
2) D-Glucosamine 6-phosphate => N-Acetyl-D-glucosamine 6-phosphate. Acetyl-CoA + D-Glucosamine 6-phosphate <=> CoA + N-Acetyl-D-glucosamine 6-phosphate (R02058, EC 2.3.1.4). Catalysed by glucosamine-phosphate N-acetyltransferase: VTJ83DRAFT_1554 (98122370).
3) N-Acetyl-D-glucosamine 6-phosphate <=> N-Acetyl-alpha-D-glucosamine 1-phosphate (R08193, EC 5.4.2.3). Catalysed by phosphoacetylglucosamine mutase: VTJ83DRAFT_2349 (98123253).
4) N-Acetyl-alpha-D-glucosamine 1-phosphate => UDP-N-acetyl-alpha-D-glucosamine. UTP + N-Acetyl-alpha-D-glucosamine 1-phosphate <=> Diphosphate + UDP-N-acetyl-alpha-D-glucosamine (R00416, EC 2.7.7.23). Catalysed by UDP-N-acetylglucosamine/UDP-N-acetylgalactosamine diphosphorylase: VTJ83DRAFT_404 (98125129).

## Reaction sequence 2
1) alpha-D-Glucose => alpha-D-Glucose 6-phosphate. ATP + alpha-D-Glucose <=> ADP + alpha-D-Glucose 6-phosphate (R01786, EC 2.7.1.1). Catalysed by hexokinase: VTJ83DRAFT_2408 (98123319), VTJ83DRAFT_3726 (98124780), VTJ83DRAFT_5499 (98126749).
2) alpha-D-Glucose 6-phosphate <=> D-Glucose 1-phosphate. D-Glucose 1-phosphate <=> alpha-D-Glucose 6-phosphate (R00959, EC 5.4.2.2). Catalysed by phosphoglucomutase: VTJ83DRAFT_2084 (98122959).
3) D-Glucose 1-phosphate <=> UDP-glucose. UTP + D-Glucose 1-phosphate <=> Diphosphate + UDP-glucose (R00289, EC 2.7.7.9). Catalysed by UTP--glucose-1-phosphate uridylyltransferase: VTJ83DRAFT_570 (98126973).

## Reaction sequence 3
1) D-Mannose => D-Mannose 6-phosphate. ATP + D-Mannose <=> ADP + D-Mannose 6-phosphate (R01326, EC 2.7.1.1). Catalysed by hexokinase: VTJ83DRAFT_2408, VTJ83DRAFT_3726, VTJ83DRAFT_5499.
2) D-Mannose 6-phosphate <=> D-Mannose 1-phosphate (R01818, EC 5.4.2.8). Catalysed by phosphomannomutase: VTJ83DRAFT_566 (98126928).
3) D-Mannose 1-phosphate <=> GDP-mannose. GTP + D-Mannose 1-phosphate <=> Diphosphate + GDP-mannose (R00885, EC 2.7.7.13). Catalysed by mannose-1-phosphate guanylyltransferase: VTJ83DRAFT_5569 (98126827), VTJ83DRAFT_7051 (98128475).

## Reaction sequence 4
1) alpha-D-Galactose => alpha-D-Galactose 1-phosphate. ATP + alpha-D-Galactose <=> ADP + alpha-D-Galactose 1-phosphate (R01092, EC 2.7.1.6). Catalysed by galactokinase: VTJ83DRAFT_5104 (98126312).
2) alpha-D-Galactose 1-phosphate <=> UDP-alpha-D-galactose. UDP-glucose + alpha-D-Galactose 1-phosphate <=> D-Glucose 1-phosphate + UDP-alpha-D-galactose (R00955, EC 2.7.7.12). Catalysed by UDPglucose--hexose-1-phosphate uridylyltransferase: VTJ83DRAFT_4507 (98125648).

## Reaction sequence 5
1) UDP-glucose <=> UDP-alpha-D-galactose (R00291, EC 5.1.3.2). Catalysed by UDP-glucose 4-epimerase: VTJ83DRAFT_4675 (98125834).
2) UDP-alpha-D-galactose <=> UDP-alpha-D-galactofuranose (R00505, EC 5.4.99.9). Catalysed by UDP-galactopyranose mutase: VTJ83DRAFT_6528 (98127893).

## Further reactions
  N-Acetyl-alpha-D-galactosamine 1-phosphate <=> UDP-N-acetyl-D-galactosamine. UTP + N-Acetyl-alpha-D-galactosamine 1-phosphate <=> Diphosphate + UDP-N-acetyl-D-galactosamine (R10183, EC 2.7.7.83). Catalysed by UDP-N-acetylglucosamine/UDP-N-acetylgalactosamine diphosphorylase: VTJ83DRAFT_404.
  D-Fructose 6-phosphate <=> D-Mannose 6-phosphate. D-Mannose 6-phosphate <=> D-Fructose 6-phosphate (R00772, EC 5.3.1.8). Catalysed by mannose-6-phosphate isomerase: VTJ83DRAFT_4108 (98125205).
  UDP-N-acetyl-alpha-D-glucosamine => Chitin. UDP-N-acetyl-alpha-D-glucosamine + Chitin <=> UDP + Chitin (R02335, EC 2.4.1.16). Catalysed by chitin synthase: VTJ83DRAFT_2132 (98123013), VTJ83DRAFT_3577 (98124614), VTJ83DRAFT_4140 (98125241), VTJ83DRAFT_4719 (98125883), VTJ83DRAFT_4720 (98125885), VTJ83DRAFT_4774 (98125944), VTJ83DRAFT_7244 (98128689).
  Chitin => N-Acetyl-D-glucosamine. Chitin + H2O <=> N-Acetyl-D-glucosamine + Chitin (R01206, EC 3.2.1.14, 3.2.1.231). Catalysed by chitinase: VTJ83DRAFT_1262 (98122046), VTJ83DRAFT_401 (98125096), VTJ83DRAFT_6051 (98127364), VTJ83DRAFT_638 (98127728); exo-chitodextrinase (reducing end): VTJ83DRAFT_3036 (98124017).
  D-Glucosamine => D-Glucosamine 6-phosphate. ATP + D-Glucosamine <=> ADP + D-Glucosamine 6-phosphate (R01961, EC 2.7.1.1). Catalysed by hexokinase: VTJ83DRAFT_2408, VTJ83DRAFT_3726, VTJ83DRAFT_5499.
  D-Glucosaminide => D-Glucosamine. D-Glucosamine + D-Glucosaminide <=> D-Glucosaminide + H2O (R01966, EC 3.2.1.165). Catalysed by exo-1,4-beta-D-glucosaminidase: VTJ83DRAFT_2899 (98123863).
  Chitin => Chitobiose. Chitin + H2O <=> Chitobiose + Chitin (R02334, EC 3.2.1.14). Catalysed by chitinase: VTJ83DRAFT_1262, VTJ83DRAFT_401, VTJ83DRAFT_6051, VTJ83DRAFT_638.
  Chitobiose => N-Acetyl-D-glucosamine. Chitobiose + H2O <=> 2 N-Acetyl-D-glucosamine (R00022, EC 3.2.1.52). Catalysed by beta-N-acetylhexosaminidase: VTJ83DRAFT_5497 (98126747); hexosaminidase: VTJ83DRAFT_491 (98126095).
  alpha-D-Glucose 6-phosphate <=> beta-D-Fructose 6-phosphate (R02740, EC 5.3.1.9). Catalysed by glucose-6-phosphate isomerase: VTJ83DRAFT_4388 (98125515).
  alpha-D-Glucose 6-phosphate <=> D-Fructose 6-phosphate (R13199, EC 5.3.1.9). Catalysed by glucose-6-phosphate isomerase: VTJ83DRAFT_4388.
  1,4-beta-D-Xylan => D-Xylose. D-Xylose + 1,4-beta-D-Xylan <=> 1,4-beta-D-Xylan + H2O (R01433, EC 3.2.1.37). Catalysed by xylan 1,4-beta-xylosidase: VTJ83DRAFT_5232 (98126454); xylan 1,4-beta-xylosidase: VTJ83DRAFT_3652 (98124698), VTJ83DRAFT_713 (98128562).
  Arabinan => L-Arabinose. Arabinan + H2O <=> Arabinan + L-Arabinose (R01762, EC 3.2.1.55). Catalysed by alpha-L-arabinofuranosidase: VTJ83DRAFT_7112 (98128543).
  D-Fructose => D-Fructose 6-phosphate. ATP + D-Fructose <=> ADP + D-Fructose 6-phosphate (R00760, EC 2.7.1.1). Catalysed by hexokinase: VTJ83DRAFT_2408, VTJ83DRAFT_3726, VTJ83DRAFT_5499.

Name of this pathway: Amino sugar and nucleotide sugar metabolism - Remersonia thermophila
KEGG pathway rthe00520
Class: Metabolism > Glycan biosynthesis and metabolism

## Modules complete in this genome
  UDP-Glc biosynthesis, Glc => UDP-Glc (M00549)
  UDP-Gal biosynthesis, Gal => UDP-Gal (M00554)
  UDP-GlcNAc biosynthesis, eukaryotes, Fru-6P => UDP-GlcNAc (M00892)
  UDP-Galf biosynthesis, UDP-Glc => UDP-Galf (M01004)
  GDP-Man biosynthesis, Man => GDP-Man (M01015)
  GDP-Man biosynthesis, Fru-6P => GDP-Man (M01000)
